Organism: Amycolatopsis coloradensis. Proteins placed by automatic annotation (unreviewed entries).

Sub-pathway: carbamoyl phosphate from L-arginine
Step 1 of 2: arginine deiminase (EC 3.5.3.6). Genes: arcA (BS329_26605, A0A1R0KLD7)
  L-arginine + H2O = L-citrulline + NH4(+) [RHEA:19597]

Pathway: L-arginine degradation via ADI pathway (amino-acid degradation) in Amycolatopsis coloradensis.
